Pyrroloquinoline quinone biosynthesis in Amycolatopsis pretoriensis

Class: Cofactor biosynthesis. Proteins placed by automatic annotation (unreviewed entries).

Member: pyrroloquinoline-quinone synthase (EC 1.3.3.11). Genes: pqqC (SAMN05421837_103424, A0A1H5QKS1)
  6-(2-amino-2-carboxyethyl)-7,8-dioxo-1,2,3,4,7,8-hexahydroquinoline-2,4-dicarboxylate + 3 O2 = pyrroloquinoline quinone + 2 H2O2 + 2 H2O + H(+) [RHEA:10692]
Member: PqqA peptide cyclase (EC 1.21.98.4). Genes: pqqE (SAMN05421837_103426, A0A1H5QKL5)
  [PQQ precursor protein] + S-adenosyl-L-methionine = E-Y cross-linked-[PQQ precursor protein] + 5'-deoxyadenosine + L-methionine + H(+) [RHEA:56836]
Other members. Genes: pqqB (SAMN05421837_103427, A0A1H5QKD9), SAMN05421837_103423 (A0A1H5QKE7), SAMN05421837_103425 (A0A1H5QMP1)
